Urea degradation in Paraburkholderia fungorum

Class: Nitrogen metabolism. Proteins placed by automatic annotation (unreviewed entries).

Sub-pathway: CO(2) and NH(3) from urea (urease route)
Step 1 of 1: urease (EC 3.5.1.5). Genes: ureB (SAMN05443245_0961, A0A1H1A0Y0), ureA (SAMN05443245_0962, A0A1H1A153), ureC (SAMN05443245_0960, A0A1H1A248)
  urea + 2 H2O + H(+) = hydrogencarbonate + 2 NH4(+) [RHEA:20557]
